One subsystem of EMBL GEMs Verrucosispora maris AB 18 032, a genome-scale metabolic model of Verrucosispora maris AB 18 032: 5 reactions and 7 genes.
The model file names no subsystems; reactions are grouped by the subsystem or pathway that their identifiers have in BiGG, VMH, KEGG or MetaCyc, so a group may be only a fragment of its pathway.

1. FRD5, EC 1.3.99.1
   Fumarate + Menaquinol 6 → Succinate + Menaquinone 6  (cytosol)

2. 2-oxoglutarate synthase (rev), EC 1.2.7.3
   2-Oxoglutarate + CoA + H+ + Oxidized ferredoxin → CO2 + Succinyl-CoA + Reduced ferredoxin  (cytosol)

3. Pyruvate carboxylase, EC 6.4.1.1
   ATP + Bicarbonate + Pyruvate → ADP + H+ + Oxaloacetate + Phosphate  (cytosol)
   Genes: WP_013730741.1 or WP_013732302.1 or WP_013735733.1 or (WP_013733367.1 and WP_013735733.1)

4. Pyruvate dehydrogenase (dihydrolipoamide dehydrogenase) reversible, EC 1.8.1.4
   NAD+ + Dihydrolipoamide → H+ + NADH + Lipoamide  (cytosol)
   Genes: WP_013735201.1 or (WP_013731548.1 and WP_013733278.1)

5. Oxoglutarate dehydrogenase (lipoamide), EC 1.2.4.2
   2-Oxoglutarate + H+ + Lipoamide ⇌ CO2 + S Succinyldihydrolipoamide  (cytosol)

Subsystem: TCA cycle